Purine salvage in Persephonella marina EX-H1

Genome GCF_000021565.1 (Aquificota); 2 of 5 orthologous groups present.

- XapA, Purine nucleoside phosphorylase (COG0005; EC 2.4.2.1): PERMA_RS04640 (WP_012676161.1, 280 aa)
  (1) a purine D-ribonucleoside + phosphate = a purine nucleobase + alpha-D-ribose 1-phosphate. (2) a purine 2'-deoxy-D-ribonucleoside + phosphate = a purine nucleobase + 2-deoxy-alpha-D-ribose 1-phosphate
- HptA, Hypoxanthine-guanine phosphoribosyltransferase (COG0634; EC 2.4.2.8): PERMA_RS07775 (WP_012676708.1, 175 aa)
  IMP + diphosphate = hypoxanthine + 5-phospho-alpha-D-ribose 1-diphosphate
Not found in this genome: DeoD (COG0813), Apt (COG0503), Hpt1 (COG2236)
